Organism: Halopseudomonas bauzanensis. Proteins placed by automatic annotation (unreviewed entries).

Member: 6-carboxytetrahydropterin synthase (EC 4.1.2.50). Genes: SAMN04487855_2767 (A0A031MGG4)
  7,8-dihydroneopterin 3'-triphosphate + H2O = 6-carboxy-5,6,7,8-tetrahydropterin + triphosphate + acetaldehyde + 2 H(+) [RHEA:27966]
Member: 7-carboxy-7-deazaguanine synthase (EC 4.3.99.3). Genes: queE (SAMN04487855_2766, A0A1I4P3Z2)
  6-carboxy-5,6,7,8-tetrahydropterin + H(+) = 7-carboxy-7-carbaguanine + NH4(+) [RHEA:27974]
Member: 7-cyano-7-deazaguanine synthase (EC 6.3.4.20). Genes: queC (SAMN04487855_2768, A0A1I4P432)
  7-carboxy-7-carbaguanine + NH4(+) + 2 ATP = 7-cyano-7-carbaguanine + 2 AMP + 2 diphosphate + 2 H(+) [RHEA:27982]

Pathway: 7-cyano-7-deazaguanine biosynthesis (purine metabolism) in Halopseudomonas bauzanensis.
